L-glutamate biosynthesis via GLT pathway in Ganoderma sinense ZZ0214-1

Class: Amino-acid biosynthesis. Proteins placed by automatic annotation (unreviewed entries).

Sub-pathway: L-glutamate from 2-oxoglutarate and L-glutamine (NAD(+) route)
Step 1 of 1: glutamate synthase (NADH) (EC 1.4.1.14). Genes: GSI_13916 (A0A2G8RRN4)
  2 L-glutamate + NAD(+) = L-glutamine + 2-oxoglutarate + NADH + H(+) [RHEA:13753]
